Organism: Fragaria vesca
Source: PlantRegMap
Method: promoter motif matches that lie in conserved elements or pass the FunTFBS conservation filter

Targets with a functional binding site (FunTFBS) (2):
gene12788-v1.0-hybrid, gene12787-v1.0-hybrid

Targets with a motif in a conserved element (20):
gene00738-v1.0-hybrid, gene02568-v1.0-hybrid, gene05384-v1.0-hybrid, gene08868-v1.0-hybrid, gene11352-v1.0-hybrid, gene12528-v1.0-hybrid, gene14195-v1.0-hybrid, gene19349-v1.0-hybrid, gene19351-v1.0-hybrid, gene22164-v1.0-hybrid, gene22661-v1.0-hybrid, gene22662-v1.0-hybrid, gene24677-v1.0-hybrid, gene24678-v1.0-hybrid, gene25733-v1.0-hybrid, gene26714-v1.0-hybrid, gene26825-v1.0-hybrid, gene26826-v1.0-hybrid, gene27808-v1.0-hybrid, gene30625-v1.0-hybrid

Regulon: gene19143-v1.0-hybrid targets
